Viral life cycle - HIV-1 - Kwoniella pini
KEGG pathway kpin03250
Organism: Kwoniella pini (Eukaryotes > Fungi > Basidiomycetes > Tremellomycetes)
Derived from the reference map by orthology, which does not show that the pathway is active here.
Class: Genetic Information Processing > Information processing in viruses

Interactions and regulation (reference wiring, genes placed by orthology):
Key: -> activation, -| inhibition, => induced expression, =| repressed expression, --- binding, -+- dissociation, ..> indirect effect, -/- lost interaction, ... state change.
I206_105541 --- I206_100317
I206_107663 --- I206_105337

Genes:
I206_100152 (30169545): (RefSeq) uncharacterized protein [K09578; EC 5.2.1.8]
I206_106354 (30175525): (RefSeq) uncharacterized protein [K11648]
I206_105132 (30171043): (RefSeq) uncharacterized protein [K15436]
I206_104009 (30172786): (RefSeq) uncharacterized protein [K06062; EC 2.3.1.48]
I206_105909 (30173101): (RefSeq) transcription elongation factor SPT4 [K15171]
I206_106591 (30175887): (RefSeq) transcription elongation factor SPT5 [K15172]
I206_105337 (30172122): (RefSeq) uncharacterized protein [K14290]
I206_107663 (30174368): (RefSeq) GTP-binding nuclear protein GSP1/Ran [K07936]
I206_105541 (30171925): (RefSeq) uncharacterized protein [K12182]
I206_100317 (30169377): (RefSeq) uncharacterized protein [K12183]
I206_104837 (30170746): (RefSeq) uncharacterized protein [K12195]
I206_102585 (30171306): (RefSeq) vacuolar-sorting protein SNF7 [K12194]
I206_105204 (30172256): (RefSeq) pH-response regulator protein PalA/RIM20 [K12200]
I206_103766 (30176084): (RefSeq) uncharacterized protein [K12196]
